L-proline biosynthesis in Maribacter litoralis

Class: Amino-acid biosynthesis. Proteins placed by automatic annotation (unreviewed entries).

Sub-pathway: L-glutamate 5-semialdehyde from L-glutamate
Step 1 of 2: glutamate 5-kinase (EC 2.7.2.11). Genes: proB (MARI151_20121, A0A653P5X4), proB (MARI151_20238, A0A653PGX4)
  L-glutamate + ATP = L-glutamyl 5-phosphate + ADP [RHEA:14877]
Step 2 of 2: glutamate-5-semialdehyde dehydrogenase (EC 1.2.1.41). Genes: proA (MARI151_20122, A0A653P641), proA (MARI151_20237, A0A653PGY6)
  L-glutamate 5-semialdehyde + phosphate + NADP(+) = L-glutamyl 5-phosphate + NADPH + H(+) [RHEA:19541]

Sub-pathway: L-proline from L-glutamate 5-semialdehyde
Step 1 of 1: pyrroline-5-carboxylate reductase (EC 1.5.1.2). Genes: proC (MARI151_20120, A0A653P3R0), proC (MARI151_20235, A0A653PGJ9)
  L-proline + NADP(+) = (S)-1-pyrroline-5-carboxylate + NADPH + 2 H(+) [RHEA:14109]
  L-proline + NAD(+) = (S)-1-pyrroline-5-carboxylate + NADH + 2 H(+) [RHEA:14105]

Not placed at a step:
Other members. Genes: MARI151_50295 (A0A653UXN4)
